MapMan bin: Protein biosynthesis > translation elongation > eEF2 mRNA-translocation factor activity > mRNA-translocation factor (eEF2)
Species: Petunia axillaris
Database: MapMan bin assignment (PLAZA 5.0)
Identifier: 17.5.2.1
Parent bin: Protein biosynthesis > translation elongation > eEF2 mRNA-translocation factor activity

Genes assigned to this bin (4):
Peaxi162Scf00073g00038, Peaxi162Scf00073g00057, Peaxi162Scf01090g00122, Peaxi162Scf01090g00123
